MapMan bin: Chromatin organisation > nucleosome remodeling > SWR1 chromatin remodeling complex > ATPase component PIE1
Species: Sorghum bicolor
Database: MapMan bin assignment (PLAZA 5.0)
Identifier: 12.4.4.1
Parent bin: Chromatin organisation > nucleosome remodeling > SWR1 chromatin remodeling complex

Genes assigned to this bin (1):
- LOC8073897 (protein PHOTOPERIOD-INDEPENDENT EARLY FLOWERING 1)
